Escherichia coli C4
===================

Carbohydrate-active enzymes of this genome, by CAZy family (locus or protein name [GenBank protein]).
Taxonomy ID: 562
Lineage: cellular organisms; Bacteria; Pseudomonadati; Pseudomonadota; Gammaproteobacteria; Enterobacterales; Enterobacteriaceae; Escherichia
Glycoside Hydrolases (GH) in 44 proteins; GlycosylTransferases (GT) in 39 proteins; Carbohydrate Esterases (CE) in 5 proteins; Carbohydrate-Binding Modules (CBM) in 8 proteins

GH1 (3): RG27_06850 [APJ74633.1]; RG27_05805 [APJ71174.1]; RG27_13140 [APJ72536.1]
GH2 (3): RG27_04730 (EbgA) [APJ70973.1]; RG27_12860 [APJ72483.1]; RG27_19705 (LacZ) [APJ73753.1]
GH3 (2): RG27_15460 [APJ72966.1]; RG27_09920 [APJ71931.1]
GH4 (3): RG27_12250 [APJ72367.1]; RG27_23580 [APJ74440.1]; RG27_01510 [APJ70366.1]
GH8 (1): RG27_02440 [APJ70542.1]
GH13 (3): RG27_22930 [APJ74319.1]; RG27_02200 (MalS) [APJ70500.1]; RG27_11225 [APJ72175.1]
GH23 (4): RG27_21835 [APJ74123.1]; RG27_07495 [APJ71479.1]; RG27_14805 (EmtA) [APJ72846.1]; RG27_05435 (MltC) [APJ71105.1]
GH23+CBM50+CBM50 (1): RG27_20705 (MltD) [APJ73916.1]
GH24 (2): RG27_17530 [APJ73349.1]; RG27_16850 [APJ73221.1]
GH25 (1): RG27_10090 [APJ71965.1]
GH31 (1): RG27_01730 [APJ70406.1]
GH37 (2): RG27_02505 (TreF) [APJ70553.1]; RG27_14760 (TreA) [APJ72837.1]
GH63 (1): RG27_04710 [APJ70969.1]
GH73 (2): RG27_15600 (FlgJ) [APJ72994.1]; RG27_02205 [APJ70501.1]
GH77 (1): RG27_03105 (MalQ) [APJ70670.1]
GH102 (1): RG27_06350 (MltA) [APJ71272.1]
GH103 (1): RG27_06925 [APJ71380.1]
GH104 (4): RG27_10665 [APJ72077.1]; RG27_08620 [APJ71680.1]; RG27_22110 [APJ74174.1]; RG27_15150 [APJ72911.1]
GH127 (1): RG27_02120 [APJ70484.1]
GH186 (2): RG27_15765 (MdoG) [APJ73026.1]; RG27_13775 (MdoD) [APJ72655.1]
GHnc (2): RG27_06125 [APJ71230.1]; RG27_15510 [APJ72976.1]
GT2 (8): RG27_01960 [APJ70452.1]; RG27_09230 [APJ71798.1]; RG27_02430 (BcsA) [APJ70540.1]; RG27_17375 [APJ73319.1]; RG27_10300 [APJ72007.1]; RG27_10280 [APJ72003.1]; RG27_15760 [APJ74698.1]; RG27_19625 [APJ73739.1]
GT4 (7): RG27_10325 [APJ72012.1]; RG27_01920 [APJ70444.1]; RG27_10355 [APJ72018.1]; RG27_01895 [APJ70439.1]; RG27_10375 [APJ72022.1]; RG27_10290 [APJ72005.1]; RG27_05370 [APJ71093.1]
GT5 (1): RG27_03015 (GlgA) [APJ70652.1]
GT8 (2): RG27_01905 [APJ70441.1]; RG27_01915 [APJ70443.1]
GT9 (3): RG27_01935 [APJ70447.1]; RG27_01930 [APJ70446.1]; RG27_01890 [APJ70438.1]
GT19 (1): RG27_20855 (LpxB) [APJ73940.1]
GT20 (1): RG27_11390 [APJ72205.1]
GT26 (1): RG27_00925 [APJ70264.1]
GT28 (1): RG27_21300 (MurG) [APJ74025.1]
GT30 (1): RG27_01885 [APJ70437.1]
GT35 (2): RG27_03100 [APJ70669.1]; RG27_03020 [APJ70653.1]
GT51 (4): RG27_07695 [APJ71517.1]; RG27_21010 (MrcB) [APJ73971.1]; RG27_04080 (MtgA) [APJ70853.1]; RG27_03210 (MrcA) [APJ70691.1]
GT56 (1): RG27_00935 [APJ70266.1]
GT83 (1): RG27_09215 (ArnT) [APJ71795.1]
GT107+GT107 (1): RG27_05385 [APJ71096.1]
GT119 (2): RG27_18390 [APJ73501.1]; RG27_21305 [APJ74026.1]
GT120 (1): RG27_00930 [APJ70265.1]
GT121 (1): RG27_01925 [APJ70445.1]
CE8 (1): RG27_17660 [APJ73375.1]
CE9 (2): RG27_18190 (NagA) [APJ73468.1]; RG27_04440 [APJ70918.1]
CE11 (1): RG27_21270 (LpxC) [APJ74019.1]
CEnc (1): RG27_22685 [APJ74277.1]
CBM34+GH13 (1): RG27_19435 [APJ73705.1]
CBM48+GH13 (2): RG27_03005 [APJ70650.1]; RG27_03000 [APJ70649.1]
CBM50 (4): RG27_11575 [APJ72240.1]; RG27_07105 [APJ71413.1]; RG27_06715 (NlpD) [APJ71344.1]; RG27_05995 [APJ71211.1]